676792990 targets
Sisymbrium irio, PlantRegMap

Method: promoter motif matches that lie in conserved elements or pass the FunTFBS conservation filter

Targets with a functional binding site (FunTFBS) (28):
676709944, 676720904, 676723690, 676724758, 676730986, 676731358, 676733480, 676733652, 676734716, 676734764, 676740834, 676741600, 676742362, 676750798, 676751566, 676757832, 676761356, 676762826, 676766736, 676768042, 676775920, 676781112, 676781968, 676784620, 676785608,
676786716, 676791252, 676793440

Targets with a motif in a conserved element (167):
676748536, 676710088, 676794706, 676749076, 676737312, 676735598, 676729016, 676711436, 676719142, 676754310, 676780614, 676710060, 676759434, 676721994, 676777444, 676743768, 676761424, 676736644, 676717948, 676720820, 676785580, 676732682, 676782330, 676753868, 676779296,
676743122, 676733722, 676751494, 676791038, 676721160, 676742948, 676766082, 676708964, 676714286, 676783434, 676729742, 676738184, 676752412, 676734710, 676791026, 676709290, 676735870, 676774982, 676751950, 676753682, 676716028, 676713426, 676741028, 676716238, 676776760,
676732112, 676724642, 676711954, 676726006, 676744228, 676760878, 676751132, 676773120, 676729692, 676755442, 676729322, 676792674, 676773492, 676787958, 676787956, 676744866, 676783600, 676783622, 676729696, 676751312, 676766478, 676738378, 676758390, 676789994, 676737374,
676762500, 676788858, 676760910, 676780800, 676724238, 676767434, 676765020, 676741364, 676776084, 676719480, 676792024, 676727164, 676721210, 676728594, 676752164, 676753758, 676744716, 676708568, 676774042, 676754850, 676772324, 676747300, 676754760, 676721294, 676792096,
676794968, 676709280, 676729712, 676715078, 676729612, 676745912, 676741400, 676751130, 676728324, 676711412, 676788988, 676754876, 676773628, 676785846, 676780814, 676749136, 676777982, 676753318, 676742220, 676708966, 676723188, 676789534, 676737118, 676749218, 676752880,
676742232, 676783164, 676727554, 676728530, 676717002, 676743376, 676729770, 676793716, 676794462, 676744034, 676736888, 676747830, 676716946, 676751644, 676749248, 676717430, 676748434, 676762662, 676788862, 676789622, 676718954, 676755892, 676752942, 676752810, 676750034,
676789664, 676720950, 676710612, 676776082, 676783038, 676744648, 676715404, 676745898, 676749488, 676712796, 676714360, 676761438, 676758924, 676765032, 676758640, 676776184, 676736134
